Pathway: Sulfur metabolism - Sulfonitrofixus jiaomeiensis
KEGG pathway sji00920
Organism: Sulfonitrofixus jiaomeiensis (Prokaryotes > Bacteria > Campylobacterota > Sulfonitrofixus)
Genes are placed on KEGG's reference pathway by orthology. The organism may not use every step.
Only part of this genome's gene assignments is listed here.
Class: Metabolism > Energy metabolism

Cysteine biosynthesis, serine => cysteine (module M00021, complete in this genome):
Step 1: L-Serine => O-Acetyl-L-serine. L-Serine + Acetyl-CoA <=> O-Acetyl-L-serine + CoA (R00586, EC 2.3.1.30). Catalysed by serine O-acetyltransferase: cysE (WCY20_07720).
Step 2: O-Acetyl-L-serine + Hydrogen sulfide => L-Cysteine. O-Acetyl-L-serine + Hydrogen sulfide <=> L-Cysteine + Acetate (R00897, EC 2.5.1.47). Catalysed by cysteine synthase: cysK (WCY20_02490).

Further reactions:
Thiosulfate => Sulfate. Thiosulfate + 5 H2O + 8 Ferricytochrome c <=> 2 Sulfate + 8 Ferrocytochrome c + 10 H+ (R10151). Catalysed by L-cysteine S-thiosulfotransferase: soxA (WCY20_04420); sulfur-oxidizing protein SoxY: soxY (WCY20_04410); sulfur-oxidizing protein SoxZ: soxZ (WCY20_04415).
Dimethyl sulfide => Dimethyl sulfoxide. Dimethyl sulfide + 2 Ferricytochrome c2 + H2O <=> Dimethyl sulfoxide + 2 Ferrocytochrome c2 + 2 H+ (R09500, EC 1.8.2.4). Catalysed by dimethylsulfide dehydrogenase subunit alpha: WCY20_13845.

Modules complete in this genome:
Cysteine biosynthesis, serine => cysteine (M00021)
